Pathway: Fructose and mannose metabolism - Edaphobacter paludis
KEGG pathway epl00051
Organism: Edaphobacter paludis (Prokaryotes > Bacteria > Acidobacteriota > Edaphobacter)
Projected from a reference pathway through KEGG orthologs, so not all of it need apply to this organism.
Only part of this genome's gene assignments is listed here.
Class: Metabolism > Carbohydrate metabolism

Reactions:
  GDP-mannose => GDP-4-dehydro-6-deoxy-D-mannose. GDP-mannose <=> GDP-4-dehydro-6-deoxy-D-mannose + H2O (R00888, EC 4.2.1.47). Catalysed by GDPmannose 4,6-dehydratase: gmd (P4G45_06175).
  D-Fructose => D-Fructose 6-phosphate. ATP + D-Fructose <=> ADP + D-Fructose 6-phosphate (R00760, EC 2.7.1.4). Catalysed by fructokinase: mak (P4G45_09610).
  D-Glyceraldehyde 3-phosphate <=> Glycerone phosphate (R01015, EC 5.3.1.1). Catalysed by triosephosphate isomerase (TIM): tpiA (P4G45_09925).
  L-Rhamnose <=> L-Rhamnulose (R02437, EC 5.3.1.14). Catalysed by L-rhamnose isomerase / sugar isomerase: P4G45_06150.
  2-Dehydro-3-deoxy-L-rhamnonate => 2,4-Diketo-3-deoxy-L-fuconate. 2-Dehydro-3-deoxy-L-rhamnonate + NAD+ <=> 2,4-Diketo-3-deoxy-L-fuconate + NADH + H+ (R11339, EC 1.1.1.401). Catalysed by 2-dehydro-3-deoxy-L-rhamnonate dehydrogenase (NAD+): P4G45_11480.
  D-Allose 6-phosphate <=> D-Allulose 6-phosphate (R09030, EC 5.3.1.6). Catalysed by ribose 5-phosphate isomerase B: rpiB (P4G45_01815).
  L-Fucono-1,5-lactone => L-Fuconate. L-Fucono-1,5-lactone + H2O <=> L-Fuconate (R10689, EC 3.1.1.120). Catalysed by L-fucono-1,5-lactonase: P4G45_03580.
